MapMan bin: Amino acid metabolism > degradation > proline
Species: Cenchrus purpureus
Database: MapMan bin assignment (PLAZA 5.0)
Identifier: 4.2.3
Parent bin: Amino acid metabolism > degradation
Child terms with annotated genes: Amino acid metabolism > degradation > proline > proline dehydrogenase (1); Amino acid metabolism > degradation > proline > delta-1-pyrroline-5-carboxylate dehydrogenase (1)

Amino acid metabolism > degradation > proline > proline dehydrogenase (1):
- GWHGAORA052885

Amino acid metabolism > degradation > proline > delta-1-pyrroline-5-carboxylate dehydrogenase (1):
GWHGAORA038661
